RNA polymerase - Sphingomonas hengshuiensis
KEGG pathway sphi03020
Organism: Sphingomonas hengshuiensis (Prokaryotes > Bacteria > Alphaproteobacteria > Sphingomonas)
Derived from the reference map by orthology, which does not show that the pathway is active here.
Class: Genetic Information Processing > Transcription

Genes
* TS85_10550: DNA-directed RNA polymerase subunit beta [K03043; EC 2.7.7.6]
* TS85_10555: DNA-directed RNA polymerase subunit beta' [K03046; EC 2.7.7.6]
* TS85_15255: DNA-directed RNA polymerase subunit alpha [K03040; EC 2.7.7.6]
* TS85_21115: DNA-directed RNA polymerase subunit omega [K03060; EC 2.7.7.6]
